# Protein translocation > chloroplast > thylakoid membrane SRP insertion system

Organism: Zoysia japonica ssp. nagirizaki
Source: MapMan bin assignment (PLAZA 5.0)

Protein translocation > chloroplast > thylakoid membrane SRP insertion system > TIC-to-SRP handover factor (LTD) (2):
Zjn_sc00060.1.g00200.1.sm.mk Zjn_sc00001.1.g08410.1.am.mk

Protein translocation > chloroplast > thylakoid membrane SRP insertion system > stromal sorting factor (STIC2) (2):
Zjn_sc00045.1.g02650.1.sm.mkhc Zjn_sc00086.1.g02810.1.am.mkhc

Protein translocation > chloroplast > thylakoid membrane SRP insertion system > SRP43-SRP54 transit complex (2):
Zjn_sc00031.1.g01350.1.sm.mkhc, Zjn_sc00031.1.g01320.1.sm.mkhc

Protein translocation > chloroplast > thylakoid membrane SRP insertion system > SRP receptor protein (cpFtsY) (1):
Zjn_sc00034.1.g00790.1.am.mkhc

Protein translocation > chloroplast > thylakoid membrane SRP insertion system > membrane insertase (ALB3/ALB4) (3):
Zjn_sc00011.1.g04470.1.sm.mkhc Zjn_sc00013.1.g09820.1.am.mkhc Zjn_sc00014.1.g09860.1.am.mkhc

Identifier: 23.1.7
Parent bin: Protein translocation > chloroplast
Child terms with annotated genes: Protein translocation > chloroplast > thylakoid membrane SRP insertion system > TIC-to-SRP handover factor (LTD) (2); Protein translocation > chloroplast > thylakoid membrane SRP insertion system > stromal sorting factor (STIC2) (2); Protein translocation > chloroplast > thylakoid membrane SRP insertion system > SRP43-SRP54 transit complex (2); Protein translocation > chloroplast > thylakoid membrane SRP insertion system > SRP receptor protein (cpFtsY) (1); Protein translocation > chloroplast > thylakoid membrane SRP insertion system > membrane insertase (ALB3/ALB4) (3)
